ROBO4
Organism: Ovis aries

Ligands in cell-cell communication lists:
ANXA2 (Annexin A2): listed by ConnectomeDB2025; inferred from the human pair; PMID 29786451
SLIT2: listed by ConnectomeDB2025; inferred from the human pair; PMID 15894287
SLIT3: listed by ConnectomeDB2025; inferred from the human pair; PMID 19741192
UNC5B: listed by ConnectomeDB2025; inferred from the human pair; PMID 21238923